Cell wall organisation > sporopollenin > biosynthesis > transcriptional key regulator (MS188)
Lotus japonicus, MapMan bin assignment (PLAZA 5.0)

Identifier: 21.8.1.2
Parent bin: Cell wall organisation > sporopollenin > biosynthesis

Genes assigned to this bin (1):
- Lj6g0025425
